Organism: Arabidopsis thaliana
Source: MapMan bin assignment (MapMan store resource 532)

Component APC1 (1):
- EMB2771 (E3 ubiquitin ligase)

Component APC4 (1):
- APC4 (Transducin/WD40 repeat-like superfamily protein)

Component APC5 (1):
- AT1G06590 (anaphase-promoting complex subunit)

MapMan bin: Cell division > cell cycle organisation > metaphase to anaphase transition > Anaphase-Promoting Complex/Cyclosome (APC/C)-dependent ubiquitination > APC/C E3 ubiquitin protein ligase complex > platform subcomplex
Identifier: 13.2.4.1.1.1
Parent bin: Cell division > cell cycle organisation > metaphase to anaphase transition > Anaphase-Promoting Complex/Cyclosome (APC/C)-dependent ubiquitination > APC/C E3 ubiquitin protein ligase complex
Child terms with annotated genes: Cell division > cell cycle organisation > metaphase to anaphase transition > Anaphase-Promoting Complex/Cyclosome (APC/C)-dependent ubiquitination > APC/C E3 ubiquitin protein ligase complex > platform subcomplex > component APC1 (1); Cell division > cell cycle organisation > metaphase to anaphase transition > Anaphase-Promoting Complex/Cyclosome (APC/C)-dependent ubiquitination > APC/C E3 ubiquitin protein ligase complex > platform subcomplex > component APC4 (1); Cell division > cell cycle organisation > metaphase to anaphase transition > Anaphase-Promoting Complex/Cyclosome (APC/C)-dependent ubiquitination > APC/C E3 ubiquitin protein ligase complex > platform subcomplex > component APC5 (1)
